One subsystem of EMBL GEMs Labrenzia alba CECT 5095, a genome-scale metabolic model of Labrenzia alba CECT 5095: 129 reactions and 143 genes.
The model file names no subsystems; reactions are grouped by the subsystem or pathway that their identifiers have in BiGG, VMH, KEGG or MetaCyc, so a group may be only a fragment of its pathway.

reaction | equation | compartment | EC | gene rule | PMID
2-dehydro-D-gluconate reductase (NADH) | H+ + NADH + 2-Dehydro-D-gluconate -> D-Gluconate + NAD+ | cytosol | - | WP_055112080.1 | -
5-dehydro-D-gluconate reductase | 5-Dehydro-D-gluconate + H+ + NADPH <-> D-Gluconate + NADP+ | cytosol | 1.1.1.69 | ACO6TI_RS26080 | -
Gluconokinase | ATP + D-Gluconate -> 6-Phospho-D-gluconate + ADP + H+ | cytosol | 2.7.1.12 | WP_055117980.1 | -
2-dehydro-D-gluconate reductase (NADPH) | H+ + NADPH + 2-Dehydro-D-gluconate -> D-Gluconate + NADP+ | cytosol | 1.1.1.215 | WP_055112080.1 | -
2hh24dd hydratase | H2O + 2-Hydroxyhepta-2-4-dienedioate -> 2,4-Dihydroxyhept-2-enedioate | cytosol | - | WP_055113111.1 | -
2,4-dihydroxyhept-2-ene-1,7-dioic acid aldolase | 2,4-Dihydroxyhept-2-enedioate -> Pyruvate + Succinic semialdehyde | cytosol | 4.1.2.52 | WP_055111941.1 | -
2-dehydro-3-deoxy-6-phosphogalactonate aldolase | 2-Dehydro-3-deoxy-D-galactonate 6-phosphate <-> Glyceraldehyde 3-phosphate + Pyruvate | cytosol | 4.1.2.55 | WP_055113657.1 | -
Methylisocitrate lyase | Methylisocitrate <-> Pyruvate + Succinate | cytosol | 4.1.3.30 | WP_055120201.1 or WP_055121237.1 | -
3-oxoacid CoA-transferase (Succinyl-CoA: 3-methylbutanoate) | Succinyl-CoA + 3-Methylbutanoic acid <-> Succinate + Isovaleryl-CoA | cytosol | - | - | -
4-methyl-2-oxopentaoate dehydrogenase (ferredoxin) | 4-Methyl-2-oxopentanoate + CoA + Ferredoxin (oxidized form 4:2) <-> CO2 + H+ + Isovaleryl-CoA + Ferredoxin (reduced form 4:2) | cytosol | - | - | -
Pyruvate synthase | 2-Oxobutanoate + CoA + Ferredoxin (oxidized form 4:2) <-> CO2 + H+ + Propanoyl-CoA + Ferredoxin (reduced form 4:2) | cytosol | - | - | -
3-methyl-2-oxopentanoate dehydrogenase (ferredoxin) | (S)-3-Methyl-2-oxopentanoate + CoA + Ferredoxin (oxidized form 4:2) <-> CO2 + H+ + 2-Methylbutanoyl-CoA + Ferredoxin (reduced form 4:2) | cytosol | - | - | -
2-methylcitrate synthase | H2O + Oxaloacetate + Propanoyl-CoA -> 2-Methylcitrate + CoA + H+ | cytosol | 2.3.3.5 | - | -
2-methylcitrate dehydratase | 2-Methylcitrate -> Cis-2-Methylaconitate + H2O | cytosol | 4.2.1.79 | - | -
2-methylisocitrate dehydratase | Cis-2-Methylaconitate + H2O <-> Methylisocitrate | cytosol | 4.2.1.99 | WP_055113079.1 or WP_055114782.1 or WP_055120203.1 | -
Phosphate acetyltransferase | Phosphate + Propanoyl-CoA -> CoA + Propanoyl phosphate | cytosol | 2.3.1.8 | - | -
Propionate kinase | ADP + Propanoyl phosphate <-> ATP + Propionate (n-C3:0) | cytosol | 2.7.2.15 | WP_082442975.1 | -
Acetate-CoA ligase (ADP-forming) | ATP + CoA + Propionate (n-C3:0) -> ADP + Phosphate + Propanoyl-CoA | cytosol | 6.2.1.13 | WP_055115232.1 | -
3-hydroxycinnamate hydroxylase | 3-hydroxycinnamic acid + H+ + NADH + O2 -> 2,3-dihydroxicinnamic acid + H2O + NAD+ | cytosol | 1.14.13.127 | WP_055110929.1 | -
2,3-dihydroxycinnamate 1,2-dioxygenase | 2,3-dihydroxicinnamic acid + O2 -> H+ + 2-hydroxy-6-ketononatrienedioate | cytosol | 1.13.11.16 | - | -
2-hydroxy-6-ketononotrienedioate hydrolase | H2O + 2-hydroxy-6-ketononatrienedioate -> Fumarate + H+ + 2-Oxopent-4-enoate | cytosol | 3.7.1.14 | WP_055114417.1 | -
2-oxopent-4-enoate hydratase | H2O + 2-Oxopent-4-enoate -> 4-Hydroxy-2-oxopentanoate | cytosol | 4.2.1.80 | WP_055113111.1 | -
4-hydroxy-2-oxopentanoate aldolase | 4-Hydroxy-2-oxopentanoate -> Acetaldehyde + Pyruvate | cytosol | 4.1.3.39 | - | -
Aldehyde dehydrogenase (acetaldehyde, NAD) | Acetaldehyde + H2O + NAD+ -> Acetate + 2 H+ + NADH | cytosol | 1.2.1.5 | WP_055111388.1 or WP_055111962.1 or WP_055113366.1 or WP_055113390.1 or WP_055115527.1 or WP_055119832.1 or WP_082442904.1 | -
Aldehyde dehydrogenase (acetaldehyde, NADP) | Acetaldehyde + H2O + NADP+ -> Acetate + 2 H+ + NADPH | cytosol | 1.2.1.5 | WP_055111388.1 or WP_055391612.1 | -
3-(3-hydroxy-phenyl)propionate hydroxylase | 3-(3-hydroxy-phenyl)propionate + H+ + NADH + O2 -> 3-(2,3-Dihydroxyphenyl)propanoate + H2O + NAD+ | cytosol | 1.14.13.127 | WP_055110929.1 | -
2,3-dihydroxypheylpropionate 1,2-dioxygenase | 3-(2,3-Dihydroxyphenyl)propanoate + O2 -> H+ + 2-Hydroxy-6-oxonona-2,4-diene-1,9-dioate | cytosol | 1.13.11.16 | - | -
2-hydroxy-6-ketonona-2,4-dienedioic acid hydrolase | H2O + 2-Hydroxy-6-oxonona-2,4-diene-1,9-dioate -> H+ + 2-Oxopent-4-enoate + Succinate | cytosol | 3.7.1.14 | WP_055114417.1 | -
Arabinose-5-phosphate isomerase | D-Ribulose 5-phosphate <-> D-Arabinose 5-phosphate | cytosol | 5.3.1.13 | WP_055114005.1 | -
N-acetylmuramate 6-phosphate hydrolase | N-acetylmuramate 6-phosphate + H2O -> N-Acetyl-D-glucosamine 6-phosphate + D-Lactate | cytosol | 4.2.1.126 | WP_055118360.1 | -
N-acetylglucosamine-6-phosphate deacetylase | N-Acetyl-D-glucosamine 6-phosphate + H2O -> Acetate + D-Glucosamine 6-phosphate | cytosol | 3.5.1.25 | WP_055117138.1 or ACO6TI_RS27475 or WP_055121289.1 | -
Glucosamine-6-phosphate deaminase | D-Glucosamine 6-phosphate + H2O -> D-Fructose 6-phosphate + Ammonium | cytosol | 3.5.99.6 | WP_055117578.1 | -
Mannose-6-phosphate isomerase | D-Mannose 6-phosphate <-> D-Fructose 6-phosphate | cytosol | 5.3.1.8 | ACO6TI_RS08765 | -
N-acetylmannosamine 6-phosphate epimerase | N-Acetyl-D-mannosamine 6-phosphate <-> N-Acetyl-D-glucosamine 6-phosphate | cytosol | 5.1.3.9 | WP_082442676.1 | -
N-Acetylneuraminate lyase | N-Acetylneuraminate -> N-Acetyl-D-mannosamine + Pyruvate | cytosol | 4.1.3.3 | WP_055113026.1 or WP_055116993.1 | -
N-acetyl-D-mannosamine kinase | N-Acetyl-D-mannosamine + ATP -> N-Acetyl-D-mannosamine 6-phosphate + ADP + H+ | cytosol | 2.7.1.60 | WP_055113073.1 | -
Adenosine hydrolase | Adenosine + H2O -> Adenine + D-Ribose | cytosol | 3.2.2.8 | WP_082442580.1 | -
Ribokinase | ATP + D-Ribose -> ADP + H+ + Alpha-D-Ribose 5-phosphate | cytosol | 2.7.1.15 | WP_055118521.1 or WP_055120077.1 | -
Phosphopentomutase | Alpha-D-Ribose 1-phosphate <-> Alpha-D-Ribose 5-phosphate | cytosol | 5.4.2, 5.4.2.2, 5.4.2.7 | WP_055120073.1 or WP_055120412.1 or WP_055120597.1 | -
Alcohol dehydrogenase (methanol) | Methanol + NAD+ <-> Formaldehyde + H+ + NADH | cytosol | 1.1.1.244 | WP_055119077.1 | -
Alcohol dehydrogenase (glycerol) | D-Glyceraldehyde + H+ + NADH <-> Glycerol + NAD+ | cytosol | 1.1.1.72 | WP_055110945.1 or ACO6TI_RS31960 or ACO6TI_RS19380 | -
Glycerol kinase | ATP + Glycerol -> ADP + Glycerol 3-phosphate + H+ | cytosol | 2.7.1.30 | WP_055113758.1 or WP_055119702.1 | -
Glycerol-3-phosphate dehydrogenase (NADP) | Glycerol 3-phosphate + NADP+ <-> Dihydroxyacetone phosphate + H+ + NADPH | cytosol | 1.1.1.94 | ACO6TI_RS02325 | -
Rhamnulose-1-phosphate aldolase | L-Rhamnulose 1-phosphate <-> Dihydroxyacetone phosphate + L-Lactaldehyde | cytosol | 4.1.2.19 | WP_055114454.1 | -
Lactaldehyde dehydrogenase | H2O + L-Lactaldehyde + NAD+ -> 2 H+ + L-Lactate + NADH | cytosol | 1.2.1.22 | WP_055111962.1 or WP_055112647.1 or WP_055113366.1 or WP_055117144.1 or ACO6TI_RS19380 | -
Lacaldehyde reductase (S-propane-1,2-diol forming) | H+ + L-Lactaldehyde + NADH <-> (S)-Propane-1,2-diol + NAD+ | cytosol | 1.1.1.77 | WP_055119077.1 | -
Glycerol-3-phosphatase | Glycerol 3-phosphate + H2O -> Glycerol + Phosphate | cytosol | 3.1.3.21 | WP_055111119.1 | -
Alcohol dehydrogenase (butanol) | NAD+ + Butanol <-> Butanal + H+ + NADH | cytosol | 1.1.1, 1.1.1.- | ACO6TI_RS31960 or WP_055117144.1 or WP_055119077.1 | -
Aldehyde dehydrogenase (butanal, NAD) | Butanal + H2O + NAD+ -> Butyrate (n-C4:0) + 2 H+ + NADH | cytosol | - | WP_055113366.1 | -
Acetyl-CoA:butyrate-CoA transferase | Acetyl-CoA + Butyrate (n-C4:0) -> Acetate + Butanoyl-CoA | cytosol | 2.8.3.8 | (ACO6TI_RS26785 and WP_055112835.1) or (ACO6TI_RS26785 and WP_055117364.1) | -
Aldehyde dehydrogenase (phenylacetaldehyde, NAD) | H2O + NAD+ + Phenylacetaldehyde <-> 2 H+ + NADH + Phenylacetic acid | cytosol | 1.2.1.5 | WP_055111388.1 or WP_055120981.1 | -
Phenylacetate-CoA ligase | ATP + CoA + Phenylacetic acid -> AMP + Phenylacetyl-CoA + Diphosphate | cytosol | 6.2.1.30 | WP_055113177.1 | -
Ring 1,2-phenylacetyl-CoA epoxidase (NADPH) | H+ + NADPH + O2 + Phenylacetyl-CoA -> H2O + NADP+ + Ring 1,2-epoxyphenylacetyl-CoA | cytosol | - | - | -
Ring 1,2-epoxyphenylacetyl-CoA isomerase (oxepin-CoA forming) | Ring 1,2-epoxyphenylacetyl-CoA <-> 2-oxepin-2(3H)-ylideneacetyl-CoA | cytosol | - | WP_055114215.1 | -
Oxepin-CoA hydrolase/ 3-oxo-5,6-dehydrosuberyl-CoA semialdehyde dehydrogenase (NADP+) | 2-oxepin-2(3H)-ylideneacetyl-CoA + 2 H2O + NADP+ -> 3-oxo-5,6-dehydrosuberyl-CoA + 2 H+ + NADPH | cytosol | - | WP_055113224.1 | -
3-oxo-5,6-dehydrosuberyl-CoA thiolase | 3-oxo-5,6-dehydrosuberyl-CoA + CoA -> 2,3-dehydroadipyl-CoA + Acetyl-CoA | cytosol | 2.3.1.223 | WP_055113237.1 and WP_055114215.1 | -
2,3-dehydroadipyl-CoA hydratase | 2,3-dehydroadipyl-CoA + H2O <-> (3S)-3-Hydroxyadipyl-CoA | cytosol | 4.2.1.17 | WP_055117643.1 | -
3-hydroxyadipyl-CoA dehydrogenase (NAD+) | (3S)-3-Hydroxyadipyl-CoA + NAD+ <-> H+ + NADH + 3-Oxoadipyl-CoA | cytosol | 1.1.1.35 | WP_055112920.1 | -
Acetyl-CoA:acetoacetyl-CoA transferase | Acetoacetate + Acetyl-CoA -> Acetoacetyl-CoA + Acetate | cytosol | 2.8.3.8 | ACO6TI_RS26785 and WP_055117364.1 | -
Acetyl-CoA:hexanoate-CoA transferase | Acetyl-CoA + Hexanoate (n-C6:0) -> Acetate + Hexanoyl-CoA (n-C6:0CoA) | cytosol | 2.8.3.8 | (ACO6TI_RS26785 and WP_055112835.1) or (ACO6TI_RS26785 and WP_055117364.1) | -
Aldehyde dehydrogenase (propanal, NADP) | H2O + NADP+ + Propanal -> 2 H+ + NADPH + Propionate (n-C3:0) | cytosol | - | WP_055391612.1 | -
Allantoate amidohydrolase | Allantoate + 2 H+ + 2 H2O -> CO2 + 2 Ammonium + (-)-Ureidoglycolate | cytosol | 3.5.3.9 | WP_055115006.1 or WP_055116925.1 | -
Altronate hydrolase | D-Altronate -> 2-Dehydro-3-deoxy-D-gluconate + H2O | cytosol | 4.2.1.7 | ACO6TI_RS27365 or WP_055113321.1 | -
2-dehydro-3-deoxygluconokinase | 2-Dehydro-3-deoxy-D-gluconate + ATP -> 2-Dehydro-3-deoxy-D-gluconate 6-phosphate + ADP + H+ | cytosol | 2.7.1.45 | WP_055114289.1 | -
L-fucose isomerase | D Arabinose <-> D-Ribulose | cytosol | 5.3.1.3 | WP_055115688.1 | -
Arginine deiminase | L-Arginine + H2O -> L-Citrulline + Ammonium | cytosol | 3.5.3.6 | WP_055391630.1 | -
3,5-cyclic-nucleotide phosphodiesterase | H2O + Cyclic diguanosine monophosphate -> H+ + 5-Phosphoguanylyl(3->5)guanosine | cytosol | - | ACO6TI_RS14020 or WP_055115446.1 or ACO6TI_RS28545 or WP_055118229.1 or WP_055118519.1 or WP_055119936.1 or WP_055391529.1 | -
Cytidine hydrolase | Cytidine + H2O -> Cytosine + D-Ribose | cytosol | 3.2.2.8 | WP_082442580.1 | -
Deoxyribokinase | ATP + Deoxyribose -> 2-Deoxy-D-ribose 5-phosphate + ADP + H+ | cytosol | 2.7.1.15 | WP_055110915.1 or WP_055120077.1 | -
Deoxyribose-phosphate aldolase | 2-Deoxy-D-ribose 5-phosphate -> Acetaldehyde + Glyceraldehyde 3-phosphate | cytosol | 4.1.2.4 | WP_055120085.1 | -
Phosphopentomutase 2 (deoxyribose) | 2-Deoxy-D-ribose 1-phosphate <-> 2-Deoxy-D-ribose 5-phosphate | cytosol | 5.4.2.7 | WP_055120412.1 | -
D(-)-tartrate dehydratase | D-tartrate -> H2O + Oxaloacetate | cytosol | 4.2.1.81 | WP_055114766.1 or WP_055118952.1 | -
Formyl-CoA Transferase | Formyl-CoA + Oxalate <-> Formate + Oxalyl-CoA | cytosol | 2.8.3.16 | WP_055112173.1 or WP_055113019.1 or WP_055120885.1 | -
Glycerol-2-phosphate phosphatase | Glycerol 2-phosphate + H2O -> Glycerol + Phosphate | cytosol | 3.1.3.19 | ACO6TI_RS01005 | -
Galactarate dehydratase | D-Galactarate -> 5-Dehydro-4-deoxy-D-glucarate + H2O | cytosol | 4.2.1.42 | WP_055113321.1 or WP_055117541.1 | -
5-dehydro-4-deoxyglucarate aldolase | 5-Dehydro-4-deoxy-D-glucarate -> 2-Hydroxy-3-oxopropanoate + Pyruvate | cytosol | 4.1.2.20 | WP_055111683.1 | -
Hydroxypyruvate isomerase | Hydroxypyruvate <-> 2-Hydroxy-3-oxopropanoate | cytosol | 5.3.1.22 | WP_055115967.1 or WP_055118407.1 | -
Tartronate semialdehyde reductase | 2-Hydroxy-3-oxopropanoate + H+ + NADH <-> (R)-Glycerate + NAD+ | cytosol | 1.1.1.60 | WP_055111768.1 or WP_055115973.1 or WP_055117074.1 or ACO6TI_RS18990 | -
Galactonate dehydratase | D-Galactonate -> 2-Dehydro-3-deoxy-D-galactonate + H2O | cytosol | 4.2.1.6 | WP_055111386.1 or WP_055113657.1 | -
2-dehydro-3-deoxygalactonokinase | 2-Dehydro-3-deoxy-D-galactonate + ATP -> 2-Dehydro-3-deoxy-D-galactonate 6-phosphate + ADP + H+ | cytosol | 2.7.1.58 | WP_055113655.1 | -
A-galactosidase (melibiose) | H2O + Melibiose -> D-Galactose + D-Glucose | cytosol | 3.2.1.22 | WP_055113651.1 or WP_055121100.1 | -
Galactokinase | ATP + D-Galactose <-> ADP + Alpha-D-Galactose 1-phosphate + H+ | cytosol | 2.7.1.6 | - | -
UDPglucose--hexose-1-phosphate uridylyltransferase | Alpha-D-Galactose 1-phosphate + UDPglucose <-> D-Glucose 1-phosphate + UDPgalactose | cytosol | 2.7.7.12 | - | -
Phosphoglucomutase | D-Glucose 1-phosphate <-> D-Glucose 6-phosphate | cytosol | 5.4.2.5 | WP_055120073.1 or WP_082442672.1 | -
UDPglucose 4-epimerase | UDPglucose <-> UDPgalactose | cytosol | 5.1.3.2 | WP_055113131.1 or WP_055115859.1 or WP_055117873.1 or WP_055120303.1 or WP_055391564.1 | -
Xylose isomerase | D-Glucose <-> D-Fructose | cytosol | 5.3.1.5 | xylA | -
Hexokinase (D-fructose:ATP) | ATP + D-Fructose -> ADP + D-Fructose 6-phosphate + H+ | cytosol | 2.7.1.4 | WP_055113081.1 or WP_055116706.1 or WP_055118436.1 | -
Glucarate dehydratase | D-Glucarate -> 5-Dehydro-4-deoxy-D-glucarate + H2O | cytosol | 4.2.1.40 | WP_055120822.1 | -
Glucuronate isomerase (D-glucuronate) | D-Glucuronate <-> D-Fructuronate | cytosol | 5.3.1.12 | WP_055121098.1 | -
Mannonate oxidoreductase | D-Mannonate + NAD+ <-> D-Fructuronate + H+ + NADH | cytosol | 1.1.1.57 | WP_055121099.1 | -
Glucuronate isomerase (D-galacturonate) | D-Galacturonate <-> D-Tagaturonate | cytosol | 5.3.1.12 | WP_055121098.1 | -
Tagaturonate reductase | D-Altronate + NAD+ <-> H+ + NADH + D-Tagaturonate | cytosol | 1.1.1.58 | WP_055116738.1 | -
Hydroxypyruvate reductase (NADH) | H+ + Hydroxypyruvate + NADH -> (R)-Glycerate + NAD+ | cytosol | 1.1.1.81 | ACO6TI_RS04860 or WP_055112080.1 or WP_055113099.1 or ACO6TI_RS00470 or WP_055113802.1 or WP_055120906.1 | -
Hydroxypyruvate reductase (NADPH) | H+ + Hydroxypyruvate + NADPH -> (R)-Glycerate + NADP+ | cytosol | 1.1.1.81 | WP_055112080.1 or ACO6TI_RS00470 | -
L-idonate 5-dehydrogenase | 5-Dehydro-D-gluconate + H+ + NADH <-> L-Idonate + NAD+ | cytosol | 1.1.1.366 | WP_055117080.1 | -
L-indonate 5-dehydrogenase (NADP) | 5-Dehydro-D-gluconate + H+ + NADPH -> L-Idonate + NADP+ | cytosol | 1.1.1.264 | WP_055117080.1 | -
Ketoinositol reductase | Myo-Inositol + NADP+ <-> H+ + NADPH + 2-Inosose | cytosol | - | WP_055119486.1 or WP_055391837.1 | -
B-galactosidase | H2O + Lactose -> D-Galactose + D-Glucose | cytosol | 3.2.1.23 | WP_055113661.1 | -
B-galactosidase | H2O + Lactose -> D-Galactose + D-Glucose | periplasm | 3.2.1.23 | - | -
Malate decarboxylating oxidoreductase (decarboxylating) | D-Malate + NAD+ -> CO2 + NADH + Pyruvate | cytosol | 1.1.1.83 | WP_055391824.1 | -
Methylmalonyl-CoA mutase | Succinyl-CoA -> (S)-Methylmalonyl-CoA | cytosol | - | WP_055114600.1 | -
Methylmalonyl-CoA epimerase | (R)-Methylmalonyl-CoA <-> (S)-Methylmalonyl-CoA | cytosol | 5.1.99.1 | WP_055119592.1 or mce | -
Methylmalonyl-CoA mutase | Succinyl-CoA -> (R)-Methylmalonyl-CoA | cytosol | 5.4.99.2 | WP_055114600.1 or (WP_055116260.1 and WP_055116262.1) | -
D-mannonate hydrolyase | D-Mannonate -> 2-Dehydro-3-deoxy-D-gluconate + H2O | cytosol | 4.2.1.8 | WP_055121106.1 | -
Maltose trehalose isomerase | Trehalose <-> Maltose | cytosol | 5.4.99.16 | - | -
Amylomaltase (maltotriose) | Maltose + Maltotriose -> D-Glucose + Maltotetraose | cytosol | 2.4.1.25 | WP_055120598.1 | -
Amylomaltase (maltotetraose) | Maltose + Maltotetraose -> D-Glucose + Maltopentaose | cytosol | 2.4.1.25 | WP_055120598.1 | -
Amylomaltase (maltopentaose) | Maltose + Maltopentaose -> D-Glucose + Maltohexaose | cytosol | 2.4.1.25 | WP_055120598.1 | -
Amylomaltase (maltohexaose) | Maltose + Maltohexaose -> D-Glucose + Maltoheptaose | cytosol | 2.4.1.25 | WP_055120598.1 | -
Maltodextrin glucosidase (maltoheptaose) | H2O + Maltoheptaose -> D-Glucose + Maltohexaose | cytosol | 3.2.1.20 | WP_055121100.1 or WP_082442945.1 | -
Maltodextrin glucosidase (maltohexaose) | H2O + Maltohexaose -> D-Glucose + Maltopentaose | cytosol | 3.2.1.20 | WP_055121100.1 or WP_082442945.1 | -
Maltodextrin glucosidase (maltopentaose) | H2O + Maltopentaose -> D-Glucose + Maltotetraose | cytosol | 3.2.1.74 | WP_055121100.1 or WP_082442945.1 | -
Maltodextrin glucosidase (maltotetraose) | H2O + Maltotetraose -> D-Glucose + Maltotriose | cytosol | - | WP_055121100.1 or WP_082442945.1 | -
Maltodextrin glucosidase (maltotriose) | H2O + Maltotriose -> D-Glucose + Maltose | cytosol | 3.2.1.20 | WP_055121100.1 or WP_082442945.1 | -
Phosphoglycolate phosphatase | 2-Phosphoglycolate + H2O -> Glycolate + Phosphate | cytosol | 3.1.3.18 | WP_055115402.1 or WP_055115874.1 or ACO6TI_RS22785 or ACO6TI_RS24075 or WP_055116953.1 or WP_055118717.1 | -
Phosphomannomutase | D-Mannose 1-phosphate <-> D-Mannose 6-phosphate | cytosol | 5.4.2.8 | WP_055120073.1 | -
Mannose 6-phosphate phosphatase | H2O + D-Mannose 6-phosphate -> D-Mannose + Phosphate | cytosol | - | WP_055111756.1 | -
Hexokinase (D-mannose:ATP) | ATP + D-Mannose -> ADP + H+ + D-Mannose 6-phosphate | cytosol | 2.7.1.7 | - | -
L-rhamnose isomerase | L-Rhamnose <-> L-Rhamnulose | cytosol | 5.3.1.14 | WP_055121240.1 | -
Rhamnulokinase | ATP + L-Rhamnulose -> ADP + H+ + L-Rhamnulose 1-phosphate | cytosol | 2.7.1.5 | WP_055121245.1 | -
Sucrose hydrolyzing enzyme | H2O + Sucrose -> D-Fructose + D-Glucose | cytosol | 3.2.1.48 | WP_082442945.1 | -
Taurine dioxygenase | 2-Oxoglutarate + O2 + Taurine -> Aminoacetaldehyde + CO2 + H+ + Sulfite + Succinate | cytosol | 1.14.11.17 | WP_055112892.1 | -
Uridine hydrolase | H2O + Uridine -> D-Ribose + Uracil | cytosol | 3.2.2.3 | WP_082442580.1 | -
Xylose isomerase | D-Xylose <-> D-Xylulose | cytosol | 5.3.1.5 | xylA | -
Xylulokinase | ATP + D-Xylulose -> ADP + H+ + D-Xylulose 5-phosphate | cytosol | 2.7.1.17 | WP_055112863.1 or WP_055112867.1 or WP_055391506.1 | -
Gamma-glutamyl-gamma aminobutyric acid dehydrogenase | Gamma-glutamyl-gamma-butyraldehyde + H2O + NADP+ <-> Gamma-glutamyl-gamma aminobutyric acid + 2 H+ + NADPH | cytosol | 1.2.1.- | WP_055111962.1 or WP_055119832.1 | -
Gamma-glutamyl-gamma-aminobutyric acid hydrolase | Gamma-glutamyl-gamma aminobutyric acid + H2O -> 4-Aminobutanoate + L-Glutamate | cytosol | 3.5.1.94 | WP_055114060.1 | -
Gamma glutamyl putrescine synthase | ATP + L-Glutamate + Putrescine -> ADP + Gamma-glutamyl-putrescine + H+ + Phosphate | cytosol | 6.3.1.11 | ACO6TI_RS11775 | -
Gamma glutamyl putrescine oxidase | Gamma-glutamyl-putrescine + H2O + O2 -> Gamma-glutamyl-gamma-butyraldehyde + Hydrogen peroxide + Ammonium | cytosol | - | WP_055111397.1 | -

Genes: WP_055112080.1, WP_055113111.1, WP_055110929.1, ACO6TI_RS26080, WP_055114005.1, ACO6TI_RS26785, WP_055117364.1, WP_055115232.1, WP_055118360.1, WP_055113026.1, WP_055116993.1, WP_082442580.1, WP_055117138.1, ACO6TI_RS27475, WP_055121289.1, WP_055119077.1, WP_055110945.1, ACO6TI_RS31960, ACO6TI_RS19380, WP_055117144.1, WP_055111388.1, WP_055120981.1, WP_055111962.1, WP_055113366.1, WP_055113390.1, WP_055115527.1, WP_055119832.1, WP_082442904.1, WP_055391612.1, WP_055115006.1, WP_055116925.1, ACO6TI_RS27365, WP_055113321.1, WP_055120598.1, WP_082442676.1, WP_055113073.1, WP_055115688.1, WP_055391630.1, WP_055112835.1, ACO6TI_RS14020, WP_055115446.1, ACO6TI_RS28545, WP_055118229.1, WP_055118519.1, WP_055119936.1, WP_055391529.1, WP_055113655.1, WP_055114289.1, WP_055113657.1, WP_055117643.1, WP_055111941.1, WP_055110915.1, WP_055120077.1, WP_055120085.1, WP_055114766.1, WP_055118952.1, WP_055112173.1, WP_055113019.1, WP_055120885.1, ACO6TI_RS01005, ACO6TI_RS02325, WP_055111119.1, WP_055117578.1, WP_055117541.1, WP_055111386.1, WP_055113651.1, WP_055121100.1, WP_055114060.1, WP_055111397.1, ACO6TI_RS11775, WP_055111683.1, WP_055120822.1, WP_055113758.1, WP_055119702.1, WP_055117980.1, WP_055121098.1, WP_055112920.1, WP_055113081.1, WP_055116706.1, WP_055118436.1, WP_055114417.1, WP_055115967.1, WP_055118407.1, ACO6TI_RS04860, WP_055113099.1, ACO6TI_RS00470, WP_055113802.1, WP_055120906.1, WP_055117080.1, WP_055119486.1, WP_055391837.1, WP_055113661.1, WP_055112647.1, WP_055391824.1, ACO6TI_RS08765, WP_055121099.1, WP_055120201.1, WP_055121237.1, WP_055113079.1, WP_055114782.1, WP_055120203.1, WP_082442945.1, WP_055119592.1, mce, WP_055114600.1, WP_055116260.1, WP_055116262.1, WP_055111756.1, WP_055121106.1, WP_055113224.1, WP_055113237.1, WP_055114215.1, WP_055113177.1, WP_055115402.1, WP_055115874.1, ACO6TI_RS22785, ACO6TI_RS24075, WP_055116953.1, WP_055118717.1, WP_055120073.1, WP_082442672.1, WP_082442975.1, WP_055120412.1, WP_055120597.1, WP_055118521.1, WP_055121240.1, WP_055121245.1, WP_055114454.1, WP_055116738.1, WP_055112892.1, WP_055111768.1, WP_055115973.1, WP_055117074.1, ACO6TI_RS18990, WP_055113131.1, WP_055115859.1, WP_055117873.1, WP_055120303.1, WP_055391564.1, xylA, WP_055112863.1, WP_055112867.1, WP_055391506.1

Subsystem: Alternate Carbon Metabolism